One subsystem of 16bestgem Scytosiphon promiscuus MALE, a genome-scale metabolic model of Scytosiphon promiscuus: 4 reactions and 44 genes.

1. ATP:D-glucose 6-phosphotransferase
   D-glucopyranose + ATP -> D-glucopyranose 6-phosphate + ADP + H+  (cytosol)
   Genes: (S_promiscuus_M_contig13_2356_1) or (S_promiscuus_M_contig8_17960_1) or (S_promiscuus_M_contig28_8276_1) or (S_promiscuus_M_contig45_13600_1) or (S_promiscuus_M_contig22_6559_1)

2. beta-D-Glucose 6-phosphate ketol-isomerase
   α-D-glucose 6-phosphate <-> β-D-fructofuranose 6-phosphate  (cytosol)
   Genes: (S_promiscuus_M_contig18_4293_1) or (S_promiscuus_M_contig46_13898_1) or (S_promiscuus_M_contig12_1845_1) or (S_promiscuus_M_contig21_6187_1) or (S_promiscuus_M_contig12_1845_1 and S_promiscuus_M_contig46_13898_1)

3. N-Acetyl-D-glucosamine 1-phosphate 1,6-phosphomutase
   N-acetyl-D-glucosamine 6-phosphate <-> N-acetyl-α-D-glucosamine 1-phosphate  (cytosol)
   Genes: (S_promiscuus_M_contig23_6640_1) or (S_promiscuus_M_contig9_19002_1) or (S_promiscuus_M_contig93_19165_1 and S_promiscuus_M_contig33_10569_1 and S_promiscuus_M_contig23_6616_1 and S_promiscuus_M_contig23_6610_1 and S_promiscuus_M_contig93_19161_1 and S_promiscuus_M_contig33_10571_1 and S_promiscuus_M_contig23_6612_1) or (S_promiscuus_M_contig93_19163_1 and S_promiscuus_M_contig13_2584_1 and S_promiscuus_M_contig7_17375_1 and S_promiscuus_M_contig77_17803_1 and S_promiscuus_M_contig77_17775_1 and S_promiscuus_M_contig33_10570_1 and S_promiscuus_M_contig23_6608_1 and S_promiscuus_M_contig33_10572_1 and S_promiscuus_M_contig23_6615_1 and S_promiscuus_M_contig23_6614_1 and S_promiscuus_M_contig23_6595_1 and S_promiscuus_M_contig23_6611_1 and S_promiscuus_M_contig93_19162_1 and S_promiscuus_M_contig93_19151_1 and S_promiscuus_M_contig23_6594_1 and S_promiscuus_M_contig23_6609_1 and S_promiscuus_M_contig7_17373_1 and S_promiscuus_M_contig23_6592_1)

4. UTP:N-acetyl-alpha-D-glucosamine-1-phosphate uridylyltransferase
   UTP + N-acetyl-α-D-glucosamine 1-phosphate + H+ -> UDP-N-acetyl-α-D-glucosamine + diphosphate  (cytosol)
   Genes: (S_promiscuus_M_contig25_7391_1) or (S_promiscuus_M_contig20_5825_1) or (S_promiscuus_M_contig31_9950_1) or (S_promiscuus_M_contig25_7235_1) or (S_promiscuus_M_contig7_17432_1) or (S_promiscuus_M_contig20_5825_1 and S_promiscuus_M_contig31_9950_1) or (S_promiscuus_M_contig5_14323_1 and S_promiscuus_M_contig5_14317_1 and S_promiscuus_M_contig5_14319_1)

Subsystem: UDP-N-acetyl-D-galactosamine biosynthesis II